Organism: Dufourea novaeangliae. Proteins placed by automatic annotation (unreviewed entries).

Sub-pathway: L-kynurenine from L-tryptophan
Step 1 of 2: tryptophan 2,3-dioxygenase (EC 1.13.11.11). Genes: WN55_02798 (A0A154NXN2)
  L-tryptophan + O2 = N-formyl-L-kynurenine [RHEA:24536]

Pathway: L-tryptophan degradation via kynurenine pathway (amino-acid degradation) in Dufourea novaeangliae.
